methylerythritol phosphate pathway I in Globisporangium ultimum
Subsystem of 16bestgem Pythium ultimum, a genome-scale metabolic model of Globisporangium ultimum. It holds 3 reactions and 6 genes.

1. 1-Deoxy-D-xylulose-5-phosphate pyruvate-lyase (carboxylating) (DXS-RXN)
   H+ + pyruvate + D-glyceraldehyde 3-phosphate => 1-deoxy-D-xylulose 5-phosphate + CO2  (cytosol)
   Genes: PYU1_T006364

2. Isopentenyl-diphosphate delta3-delta2-isomerase (IPPISOM-RXN)
   3-methylbut-3-en-1-yl diphosphate <=> prenyl diphosphate  (cytosol)
   Genes: (PYU1_T000443) or (PYU1_T013235)

3. RXN-15878
   2-C-methyl-D-erythritol-2,4-cyclodiphosphate + a reduced flavodoxin => (E)-4-hydroxy-3-methylbut-2-en-1-yl diphosphate + an oxidized flavodoxin + H2O + H+  (cytosol)
   Genes: PYU1_T008596 and PYU1_T008598 and PYU1_T008597

Genes: PYU1_T006364, PYU1_T000443, PYU1_T013235, PYU1_T008596, PYU1_T008598, PYU1_T008597